Organism: Candidatus Accumulibacter aalborgensis. Proteins placed by automatic annotation (unreviewed entries).

Member: D-alanine--D-alanine ligase (EC 6.3.2.4). Genes: ddlB (ACCAA_360022, A0A1A8XSF0)
  2 D-alanine + ATP = D-alanyl-D-alanine + ADP + phosphate + H(+) [RHEA:11224]
Member: UDP-N-acetylmuramate dehydrogenase (EC 1.3.1.98). Genes: murB (ACCAA_40018, A0A1A8XPF4)
  UDP-N-acetyl-alpha-D-muramate + NADP(+) = UDP-N-acetyl-3-O-(1-carboxyvinyl)-alpha-D-glucosamine + NADPH + H(+) [RHEA:12248]
Member: glutamate racemase (EC 5.1.1.3). Genes: murI (ACCAA_210029, A0A1A8XM11)
  L-glutamate = D-glutamate [RHEA:12813]
Member: UDP-N-acetylmuramoyl-L-alanine--D-glutamate ligase (EC 6.3.2.9). Genes: murD (ACCAA_360018, A0A1A8XQD3)
  UDP-N-acetyl-alpha-D-muramoyl-L-alanine + D-glutamate + ATP = UDP-N-acetyl-alpha-D-muramoyl-L-alanyl-D-glutamate + ADP + phosphate + H(+) [RHEA:16429]
Member: UDP-N-acetylglucosamine 1-carboxyvinyltransferase (EC 2.5.1.7). Genes: murA (ACCAA_670113, A0A1A8XW32)
  phosphoenolpyruvate + UDP-N-acetyl-alpha-D-glucosamine = UDP-N-acetyl-3-O-(1-carboxyvinyl)-alpha-D-glucosamine + phosphate [RHEA:18681]
Member: UDP-N-acetylmuramate--L-alanine ligase (EC 6.3.2.8). Genes: murC (ACCAA_360021, A0A1A8XQD5)
  UDP-N-acetyl-alpha-D-muramate + L-alanine + ATP = UDP-N-acetyl-alpha-D-muramoyl-L-alanine + ADP + phosphate + H(+) [RHEA:23372]
Member: UDP-N-acetylmuramoyl-L-alanyl-D-glutamate--2,6-diaminopimelate ligase (EC 6.3.2.13). Genes: murE (ACCAA_360015, A0A1A8XQC8)
  UDP-N-acetyl-alpha-D-muramoyl-L-alanyl-D-glutamate + meso-2,6-diaminopimelate + ATP = UDP-N-acetyl-alpha-D-muramoyl-L-alanyl-gamma-D-glutamyl-meso-2,6-diaminopimelate + ADP + phosphate + H(+) [RHEA:23676]
Member: peptidoglycan glycosyltransferase (EC 2.4.99.28). Genes: mrcA (ACCAA_100039, A0A1A8XDP7), ACCAA_1020006 (A0A1A8XGF2), mrdB (ACCAA_280031, A0A1A8XLB8), pbpC (ACCAA_30016, A0A1A8XLL2), ftsW (ACCAA_360019, A0A1A8XSE5), mtgA (ACCAA_550080, A0A1A8XT69)
  [GlcNAc-(1->4)-Mur2Ac(oyl-L-Ala-gamma-D-Glu-L-Lys-D-Ala-D-Ala)](n)-di-trans,octa-cis-undecaprenyl diphosphate + beta-D-GlcNAc-(1->4)-Mur2Ac(oyl-L-Ala-gamma-D-Glu-L-Lys-D-Ala-D-Ala)-di-trans,octa-cis-undecaprenyl diphosphate = [GlcNAc-(1->4)-Mur2Ac(oyl-L-Ala-gamma-D-Glu-L-Lys-D-Ala-D-Ala)](n+1)-di-trans,octa-cis-undecaprenyl diphosphate + di-trans,octa-cis-undecaprenyl diphosphate + H(+) [RHEA:23708]
Member: UDP-N-acetylmuramoyl-tripeptide--D-alanyl-D-alanine ligase (EC 6.3.2.10). Genes: murF (ACCAA_360016, A0A1A8XSE0)
  D-alanyl-D-alanine + UDP-N-acetyl-alpha-D-muramoyl-L-alanyl-gamma-D-glutamyl-meso-2,6-diaminopimelate + ATP = UDP-N-acetyl-alpha-D-muramoyl-L-alanyl-gamma-D-glutamyl-meso-2,6-diaminopimeloyl-D-alanyl-D-alanine + ADP + phosphate + H(+) [RHEA:28374]
Member: phospho-N-acetylmuramoyl-pentapeptide-transferase (EC 2.7.8.13). Genes: mraY (ACCAA_360017, A0A1A8XNW3)
  UDP-N-acetyl-alpha-D-muramoyl-L-alanyl-gamma-D-glutamyl-meso-2,6-diaminopimeloyl-D-alanyl-D-alanine + di-trans,octa-cis-undecaprenyl phosphate = di-trans,octa-cis-undecaprenyl diphospho-N-acetyl-alpha-D-muramoyl-L-alanyl-D-glutamyl-meso-2,6-diaminopimeloyl-D-alanyl-D-alanine + UMP [RHEA:28386]
Member: undecaprenyldiphospho-muramoylpentapeptide beta-N-acetylglucosaminyltransferase (EC 2.4.1.227). Genes: murG (ACCAA_360020, A0A1A8XNW8)
  di-trans,octa-cis-undecaprenyl diphospho-N-acetyl-alpha-D-muramoyl-L-alanyl-D-glutamyl-meso-2,6-diaminopimeloyl-D-alanyl-D-alanine + UDP-N-acetyl-alpha-D-glucosamine = di-trans,octa-cis-undecaprenyl diphospho-[N-acetyl-alpha-D-glucosaminyl-(1->4)]-N-acetyl-alpha-D-muramoyl-L-alanyl-D-glutamyl-meso-2,6-diaminopimeloyl-D-alanyl-D-alanine + UDP + H(+) [RHEA:31227]
Other members. Genes: ACCAA_130048 (A0A1A8XFX1), dacC (ACCAA_170005, A0A1A8XKZ3), mrdA (ACCAA_280030, A0A1A8XNG7), ftsI (ACCAA_360014, A0A1A8XNV0), mviN (ACCAA_630002, A0A1A8XUL5), ACCAA_890028 (A0A1A8XYX6)

Pathway: peptidoglycan biosynthesis (cell wall biogenesis) in Candidatus Accumulibacter aalborgensis.
